EMBL GEMs Streptomyces zinciresistens K42: Exchange and demand reactions
Organism: Streptomyces zinciresistens K42
187 reactions.

Boundary reactions, extracellular space, both ways: (S)-Propane-1,2-diol; D-Glucose; H2O; 2-Dehydro-D-gluconate; H+; 2 Hydroxymethyl phenol; 2-Phosphoglycolate; 3,4-Dihydroxybenzoate; L-Leucine; 3 Hydroxyphenylacetic acid; 4-Hydroxybenzaldehyde; 4-Hydroxybenzoate; Chloride; Dextrin; Starch; L-Arabinose; L Arabinitol; Acetaldehyde; Acetate; Choline; N-Acetylmuramate; Phosphate; R Acetoin; Acetyl-cystine-bimane; Adenosine; Inosine; Ammonium; Adenine; Acetamide; L-Malate; D-Alanyl-D-alanine; D-Alanine; L-Glutamine; L-Threonine; L-Arginine; AMP; Cys-Gly; Maltose; Maltotriose; N-Acetyl-D-glucosamine(anhydrous)N-Acetylmuramic acid; D Arabinose; Fe3+; Arbutin; L-Lysine; Ornithine; Arsenite; Arsenate; Potassium; L-Proline; Cellobiose; Methanol; Alpha Methyl D glucoside; Beta Methylglucoside; Bimane; Butanol; Butyrate (n-C4:0); Benzyl alcohol; Benzoate; Calcium; Citrate; Magnesium; Mn2+; Co2+; Zinc; Succinate; Formate; Oxalate; CMP; CO2; L-Carnitine; Cytosine; Cu2+; Cu+; O2; L-Glutamate; Diacetyl; Deoxyadenosine; DAMP; Decanoate (n-C10:0); DCMP; Deoxycytidine; 2-Dehydro-3-deoxy-D-gluconate; DGMP; Deoxyguanosine; D-Lactate; Deoxyribose; DTMP; Ethanolamine; Ethanol; H2; Fe2+; Enterochelin; Fe-enterobactin; D-Fructose; Fumarate; Sn-Glycero-3-phosphocholine; Sn-Glycero-3-phosphoethanolamine; D-Galactose; Galactitol; Reduced glutathione; D-Glucarate; D-Glucuronate; Beta-1,3/1,4-glucan (Barley, n=6, Glc beta1->3,4 Glc); Beta-1,3/1,4-glucan (Barley, n=4, Glc beta1->3,4 Glc); Glycerol 3-phosphate; D-Glyceraldehyde; Glycine betaine; (R)-Glycerate; Glycolate; Glycerol; GMP; Guanosine; Guanine; Hydrogen sulfide; 3-hydroxycinnamic acid; Protoheme; Hexanesulfonate; L-Histidine; 4-Hydroxyphenylacetate; 3-(3-hydroxy-phenyl)propionate; Hydroquinone; Hypoxanthine; Taurine; Isocitrate; L-Isoleucine; IMP; Myo-Inositol; Lactose; L-Lactate; Laminaribiose; Laminarin (n=30 repeat units, beta -1,3 glc); Maltoheptaose; D-Mannose; Mannotetraose; Two linked disacharide pentapeptide murein units (uncrosslinked, middle of chain); Two disacharide linked murein units, pentapeptide crosslinked tetrapeptide (A2pm->D-ala) (middle of chain); Two disacharide linked murein units, pentapeptide corsslinked tripeptide (A2pm->A2pm) (middle of chain); Three linked disacharide pentapeptide murein units (uncrosslinked, middle of chain); Three disacharide linked murein units (pentapeptide crosslinked tetrapeptide (A2pm->D-ala) tetrapeptide corsslinked tetrapeptide (A2pm->D-ala)) (middle of chain); L-Methionine; Undecaprenyl-diphospho-N-acetylmuramoyl-(N-acetylglucosamine)-L-ala-D-glu-meso-2,6-diaminopimeloyl-D-ala-D-ala; Undecaprenyl diphosphate; Methanesulfonate; NMN; Nitrite; UMP; N Ribosylnicotinamide C11H15N2O5; Nitrate; Nitric oxide; Undecaprenyl diphosphate galactose-rhamnose-mannose-abequose-acetyl.
Boundary reactions, extracellular space, both ways: Octanoate (n-C8:0); Phenylacetic acid; Phthiocerol dimycocerosate A (Mtb); (R)-Pantothenate; Propionate (n-C3:0); Phenylpropanoate; Putrescine; Pyruvate; Sulfate; Urate; L-Valine; Raffinose; Spermidine; Urea; D-Ribose; L-Rhamnose; Salmochelin-S4; Salicin; D-Sorbitol; Shikimate; Sulfur; D-tartrate; Toluene; Trehalose; Thiosulfate; Uracil; Vanillate; Xanthine; Xanthosine 5'-phosphate; Xanthosine; Xylan (4 backbone units, 1 glcur side chain); Xylotriose; D-Xylose; Xylobiose.
Boundary reactions, cytosol, leaves the system: 4-Hydroxy-benzyl alcohol; 5'-deoxyribose; Siroheme.